# Glycerolipid metabolism - Natrinema longum
KEGG pathway hlo00561
Organism: Natrinema longum (Prokaryotes > Archaea > Methanobacteriota > Natrinema)
Genes are placed on KEGG's reference pathway by orthology. The organism may not use every step.
Class: Metabolism > Lipid metabolism

Reactions
* Glycerol => sn-Glycerol 3-phosphate. ATP + Glycerol <=> ADP + sn-Glycerol 3-phosphate (R00847, EC 2.7.1.30). Catalysed by glycerol kinase: glpK (J0X27_11595).
* 1,2-Diacyl-3-alpha-D-glucosyl-sn-glycerol => alpha-Kojibiosyldiacylglycerol. UDP-glucose + 1,2-Diacyl-3-alpha-D-glucosyl-sn-glycerol <=> UDP + alpha-Kojibiosyldiacylglycerol (R05164, EC 2.4.1.208). Catalysed by 1,2-diacylglycerol-3-alpha-glucose alpha-1,2-glucosyltransferase: J0X27_01240.
* D-Glyceraldehyde <=> D-Glycerate. D-Glyceraldehyde + NAD+ + H2O <=> D-Glycerate + NADH + H+ (R01752, EC 1.2.1.3). Catalysed by aldehyde dehydrogenase (NAD+): J0X27_00170, J0X27_08345, J0X27_08370, J0X27_08495, J0X27_15135.
* D-Glycerate => 2-Phospho-D-glycerate. D-Glycerate + ATP <=> 2-Phospho-D-glycerate + ADP (R08572, EC 2.7.1.165). Catalysed by glycerate 2-kinase: J0X27_07320.
